MapMan bin: External stimuli response > pathogen > effector-triggered immunity (ETI) network > RIN4-RPM1 immune signalling
Species: Avicennia marina
Database: MapMan bin assignment (PLAZA 5.0)
Identifier: 26.9.2.2
Parent bin: External stimuli response > pathogen > effector-triggered immunity (ETI) network
Child terms with annotated genes: External stimuli response > pathogen > effector-triggered immunity (ETI) network > RIN4-RPM1 immune signalling > RPM1-interacting factor (RIN4) (4); External stimuli response > pathogen > effector-triggered immunity (ETI) network > RIN4-RPM1 immune signalling > RIN4-protein kinase (RIPK) (4); External stimuli response > pathogen > effector-triggered immunity (ETI) network > RIN4-RPM1 immune signalling > RIN4-regulatory factor (GCN4) (1)

External stimuli response > pathogen > effector-triggered immunity (ETI) network > RIN4-RPM1 immune signalling > RPM1-interacting factor (RIN4) (4):
- MSTRG.20966
- MSTRG.4236
- MSTRG.17997
- MSTRG.9805

External stimuli response > pathogen > effector-triggered immunity (ETI) network > RIN4-RPM1 immune signalling > RIN4-protein kinase (RIPK) (4):
- MSTRG.26472
- MSTRG.19457
- MSTRG.10948
- MSTRG.10508

External stimuli response > pathogen > effector-triggered immunity (ETI) network > RIN4-RPM1 immune signalling > RIN4-regulatory factor (GCN4) (1):
MSTRG.3455
